Organism: Brevibacillus laterosporus. Proteins placed by automatic annotation (unreviewed entries).

Sub-pathway: 7,8-diaminononanoate from 8-amino-7-oxononanoate (SAM route)
Step 1 of 1: adenosylmethionine--8-amino-7-oxononanoate transaminase (EC 2.6.1.62). Genes: bioA (EEL30_05760, A0A518V4K2)
  (8S)-8-amino-7-oxononanoate + S-adenosyl-L-methionine = S-adenosyl-4-methylsulfanyl-2-oxobutanoate + (7R,8S)-7,8-diammoniononanoate [RHEA:16861]

Sub-pathway: biotin from 7,8-diaminononanoate
Step 1 of 2: dethiobiotin synthase (EC 6.3.3.3). Genes: bioD (EEL30_05755, A0A518V4J2)
  (7R,8S)-7,8-diammoniononanoate + CO2 + ATP = (4R,5S)-dethiobiotin + ADP + phosphate + 3 H(+) [RHEA:15805]
  (7R,8S)-8-amino-7-(carboxyamino)nonanoate + ATP = (4R,5S)-dethiobiotin + ADP + phosphate + H(+) [RHEA:63684]
Step 2 of 2: biotin synthase (EC 2.8.1.6). Genes: bioB (EEL30_05750, A0A518V4K4)
  (4R,5S)-dethiobiotin + (sulfur carrier)-SH + 2 reduced [2Fe-2S]-[ferredoxin] + 2 S-adenosyl-L-methionine = (sulfur carrier)-H + biotin + 2 5'-deoxyadenosine + 2 L-methionine + 2 oxidized [2Fe-2S]-[ferredoxin] [RHEA:22060]

Not placed at a step:
Member: malonyl-[acyl-carrier protein] O-methyltransferase (EC 2.1.1.197). Genes: bioC (EEL30_05735, A0A518V4I7)
  malonyl-[ACP] + S-adenosyl-L-methionine = malonyl-[ACP] methyl ester + S-adenosyl-L-homocysteine [RHEA:17105]
Member: 8-amino-7-oxononanoate synthase (EC 2.3.1.47). Genes: bioF (EEL30_05745, A0A518V4J8)
  6-carboxyhexanoyl-[ACP] + L-alanine + H(+) = (8S)-8-amino-7-oxononanoate + holo-[ACP] + CO2 [RHEA:42288]

Pathway: biotin biosynthesis (cofactor biosynthesis) in Brevibacillus laterosporus.
